Protoporphyrin-IX biosynthesis in Cryobacterium glaciale

Class: Porphyrin-containing compound metabolism. Proteins placed by automatic annotation (unreviewed entries).

Sub-pathway: 5-aminolevulinate from L-glutamyl-tRNA(Glu)
Step 1 of 2: glutamyl-tRNA reductase (EC 1.2.1.70). Genes: hemA (E3O06_04890, A0A4R8V220)
  (S)-4-amino-5-oxopentanoate + tRNA(Glu) + NADP(+) = L-glutamyl-tRNA(Glu) + NADPH + H(+) [RHEA:12344]
Step 2 of 2: glutamate-1-semialdehyde 2,1-aminomutase (EC 5.4.3.8). Genes: hemL (E3O06_04835, A0A4R8UZ87)
  (S)-4-amino-5-oxopentanoate = 5-aminolevulinate [RHEA:14265]

Sub-pathway: coproporphyrinogen-III from 5-aminolevulinate
Step 1 of 4: porphobilinogen synthase (EC 4.2.1.24). Genes: hemB (E3O06_04840, A0A4R8V2G8)
  2 5-aminolevulinate = porphobilinogen + 2 H2O + H(+) [RHEA:24064]
Step 3 of 4: uroporphyrinogen-III synthase (EC 4.2.1.75). Genes: E3O06_04845 (A0A4R8V0G7)
  hydroxymethylbilane = uroporphyrinogen III + H2O [RHEA:18965]
Step 4 of 4: uroporphyrinogen decarboxylase (EC 4.1.1.37). Genes: hemE (E3O06_04885, A0A4R8V397)
  uroporphyrinogen III + 4 H(+) = coproporphyrinogen III + 4 CO2 [RHEA:19865]
